Pyruvate metabolism - Achromobacter denitrificans
KEGG pathway adt00620
Organism: Achromobacter denitrificans (Prokaryotes > Bacteria > Betaproteobacteria > Achromobacter)
Derived from the reference map by orthology, which does not show that the pathway is active here.
Class: Metabolism > Carbohydrate metabolism

## Pyruvate oxidation, pyruvate => acetyl-CoA (module M00307, complete in this genome)
1. Pyruvate + Thiamin diphosphate => 2-(alpha-Hydroxyethyl)thiamine diphosphate. Pyruvate + Thiamin diphosphate <=> 2-(alpha-Hydroxyethyl)thiamine diphosphate + CO2 (R00014, EC 1.2.4.1). Catalysed by pyruvate dehydrogenase E1 component: APT56_07205, aceE (APT56_10775), aceE (APT56_11835).
2. 2-(alpha-Hydroxyethyl)thiamine diphosphate + Enzyme N6-(lipoyl)lysine <=> [Dihydrolipoyllysine-residue acetyltransferase] S-acetyldihydrolipoyllysine + Thiamin diphosphate (R03270, EC 1.2.4.1). Catalysed by pyruvate dehydrogenase E1 component: APT56_07205, aceE.
3. [Dihydrolipoyllysine-residue acetyltransferase] S-acetyldihydrolipoyllysine <=> Acetyl-CoA + Enzyme N6-(dihydrolipoyl)lysine. Acetyl-CoA + Enzyme N6-(dihydrolipoyl)lysine <=> CoA + [Dihydrolipoyllysine-residue acetyltransferase] S-acetyldihydrolipoyllysine (R02569, EC 2.3.1.12). Catalysed by pyruvate dehydrogenase E2 component (dihydrolipoyllysine-residue acetyltransferase): APT56_11840, APT56_25875.
  Alternative to steps 1-3: Pyruvate => Acetyl-CoA. Pyruvate + CoA + NAD+ <=> Acetyl-CoA + CO2 + NADH + H+ (R00209, EC 1.2.1.104). Catalysed by pyruvate dehydrogenase E1 component: APT56_07205, aceE; dihydrolipoyl dehydrogenase: APT56_07250, APT56_11580, APT56_11845, APT56_15120, APT56_25880; pyruvate dehydrogenase E2 component (dihydrolipoyllysine-residue acetyltransferase): APT56_11840, APT56_25875.
4. Enzyme N6-(dihydrolipoyl)lysine <=> Enzyme N6-(lipoyl)lysine. Enzyme N6-(dihydrolipoyl)lysine + NAD+ <=> Enzyme N6-(lipoyl)lysine + NADH + H+ (R07618, EC 1.8.1.4). Catalysed by dihydrolipoyl dehydrogenase: APT56_07250, APT56_11580, APT56_11845, APT56_15120, APT56_25880.

## Phosphate acetyltransferase-acetate kinase pathway, acetyl-CoA => acetate (module M00579, complete in this genome)
1. Acetyl-CoA <=> Acetyl phosphate. Acetyl-CoA + Orthophosphate <=> CoA + Acetyl phosphate (R00230, EC 2.3.1.8). Catalysed by phosphate acetyltransferase: APT56_12615, APT56_22570.
2. Acetyl phosphate <=> Acetate. ATP + Acetate <=> ADP + Acetyl phosphate (R00315, EC 2.7.2.1). Catalysed by acetate kinase: APT56_22575.

## CAM (Crassulacean acid metabolism), dark (module M00168, complete in this genome)
1. Phosphoenolpyruvate + CO2 => Oxaloacetate. Orthophosphate + Oxaloacetate <=> H2O + Phosphoenolpyruvate + CO2 (R00345, EC 4.1.1.31). Catalysed by phosphoenolpyruvate carboxylase: APT56_25930.
2. Oxaloacetate <=> (S)-Malate. (S)-Malate + NAD+ <=> Oxaloacetate + NADH + H+ (R00342, EC 1.1.1.37). Catalysed by malate dehydrogenase: APT56_07150.

## Further reactions
  (S)-Malate <=> Pyruvate + CO2. (S)-Malate + NADP+ <=> Pyruvate + CO2 + NADPH + H+ (R00216, EC 1.1.1.40). Catalysed by malate dehydrogenase (oxaloacetate-decarboxylating)(NADP+): APT56_07200, APT56_22630, APT56_23375.
  Pyruvate <=> Phosphoenolpyruvate. ATP + Pyruvate + H2O <=> AMP + Phosphoenolpyruvate + Orthophosphate (R00199, EC 2.7.9.2). Catalysed by pyruvate, water dikinase: APT56_12340.
  Phosphoenolpyruvate => Pyruvate. ATP + Pyruvate <=> ADP + Phosphoenolpyruvate (R00200, EC 2.7.1.40). Catalysed by pyruvate kinase: APT56_04655.
  Acetyl phosphate => Acetate. Acetyl phosphate + H2O <=> Acetate + Orthophosphate (R00317, EC 3.6.1.7). Catalysed by acylphosphatase: APT56_00370.
  Acetate <=> Acetyl adenylate. ATP + Acetate <=> Diphosphate + Acetyl adenylate (R00316, EC 6.2.1.1). Catalysed by acetyl-CoA synthetase: APT56_06955, APT56_07095, APT56_10850.
  Acetyl adenylate <=> Acetyl-CoA. Acetyl adenylate + CoA <=> AMP + Acetyl-CoA (R00236, EC 6.2.1.1). Catalysed by acetyl-CoA synthetase: APT56_06955, APT56_07095, APT56_10850.
  Acetyl-CoA => Acetoacetyl-CoA. 2 Acetyl-CoA <=> CoA + Acetoacetyl-CoA (R00238, EC 2.3.1.9). Catalysed by acetyl-CoA C-acetyltransferase: APT56_00825, APT56_11300, APT56_19020, APT56_19055, APT56_20010, APT56_21335.
  Acetyl-CoA => (S)-Malate. (S)-Malate + CoA <=> Acetyl-CoA + H2O + Glyoxylate (R00472, EC 2.3.3.9). Catalysed by malate synthase: APT56_27515.
  Pyruvate => Acetate. Pyruvate + Ubiquinone + H2O <=> Acetate + Ubiquinol + CO2 (R03145, EC 1.2.5.1). Catalysed by pyruvate dehydrogenase (quinone): APT56_23915.
  Acetate <=> Acetyl-CoA. Succinyl-CoA + Acetate <=> Acetyl-CoA + Succinate (R10343, EC 2.8.3.18). Catalysed by succinyl-CoA:acetate CoA-transferase: APT56_21620.
  Acetyl-CoA => Malonyl-CoA. ATP + Acetyl-CoA + HCO3- <=> ADP + Orthophosphate + Malonyl-CoA (R00742, EC 6.4.1.2). Catalysed by acetyl-CoA carboxylase, biotin carboxylase subunit: APT56_01320, APT56_03300; acetyl-CoA carboxylase carboxyl transferase subunit alpha: APT56_20245; acetyl-CoA carboxylase carboxyl transferase subunit beta: APT56_06715; acetyl-CoA carboxylase biotin carboxyl carrier protein: APT56_01315, APT56_03295.
  Acetyl-CoA => alpha-Isopropylmalate. alpha-Isopropylmalate + CoA <=> Acetyl-CoA + 3-Methyl-2-oxobutanoic acid + H2O (R01213, EC 2.3.3.13). Catalysed by 2-isopropylmalate synthase: APT56_00955, APT56_25900.
  (R)-Lactate => Pyruvate. (R)-Lactate + 2 Ferricytochrome c <=> Pyruvate + 2 Ferrocytochrome c + 2 H+ (R00197, EC 1.1.2.4). Catalysed by D-lactate dehydrogenase (cytochrome): APT56_08430.
  Phosphoenolpyruvate => Pyruvate. Nucleoside triphosphate + Pyruvate <=> NDP + Phosphoenolpyruvate (R02320, EC 2.7.1.40). Catalysed by pyruvate kinase: APT56_04655.
  Oxaloacetate <=> Phosphoenolpyruvate. GTP + Oxaloacetate <=> GDP + Phosphoenolpyruvate + CO2 (R00431, EC 4.1.1.32). Catalysed by phosphoenolpyruvate carboxykinase (GTP): APT56_10855.
  Oxaloacetate <=> Phosphoenolpyruvate. ITP + Oxaloacetate <=> IDP + Phosphoenolpyruvate + CO2 (R00726, EC 4.1.1.32). Catalysed by phosphoenolpyruvate carboxykinase (GTP): APT56_10855.
  (S)-Malate <=> Fumarate. (S)-Malate <=> Fumarate + H2O (R01082, EC 4.2.1.2). Catalysed by fumarate hydratase, class I: APT56_04715; fumarate hydratase, class II: APT56_04875.
  (S)-Malate <=> Oxaloacetate. (S)-Malate + FAD <=> Oxaloacetate + FADH2 (R01257, EC 1.1.5.4). Catalysed by malate dehydrogenase (quinone): APT56_13910.
  (S)-Lactate <=> Pyruvate. (S)-Lactate + NAD+ <=> Pyruvate + NADH + H+ (R00703, EC 1.1.1.27). Catalysed by L-lactate dehydrogenase: APT56_26755.
  Ethanol <=> Acetaldehyde. Ethanol + NADP+ <=> Acetaldehyde + NADPH + H+ (R00746, EC 1.1.1.2). Catalysed by alcohol dehydrogenase (NADP+): APT56_19375.
  Acetaldehyde <=> Acetate. Acetaldehyde + NAD+ + H2O <=> Acetate + NADH + H+ (R00710, EC 1.2.1.3). Catalysed by aldehyde dehydrogenase (NAD+): APT56_11500; alcohol / (R,R)-butanediol / aldehyde dehydrogenase: APT56_10935.
  Acetaldehyde <=> Acetate. Acetaldehyde + NADP+ + H2O <=> Acetate + NADPH + H+ (R00711, EC 1.2.1.-). Catalysed by aldehyde dehydrogenase: APT56_02010.
  Ethanol <=> Acetaldehyde. Ethanol + NAD+ <=> Acetaldehyde + NADH + H+ (R00754, EC 1.1.1.1). Catalysed by S-(hydroxymethyl)glutathione dehydrogenase / alcohol dehydrogenase: APT56_01645; alcohol dehydrogenase, propanol-preferring: APT56_14525, APT56_22115; alcohol / (R,R)-butanediol / aldehyde dehydrogenase: APT56_10935.
  (R)-S-Lactoylglutathione => (R)-Lactate. (R)-S-Lactoylglutathione + H2O <=> Glutathione + (R)-Lactate (R01736, EC 3.1.2.6). Catalysed by hydroxyacylglutathione hydrolase: APT56_03885.
  (R)-Lactaldehyde <=> Methylglyoxal. (R)-Lactaldehyde + NAD+ <=> Methylglyoxal + NADH + H+ (R02527, EC 1.1.1.79). Catalysed by glyoxylate/hydroxypyruvate reductase: APT56_00425, APT56_04155.
  (R)-S-Lactoylglutathione <=> Methylglyoxal. (R)-S-Lactoylglutathione <=> Glutathione + Methylglyoxal (R02530, EC 4.4.1.5). Catalysed by lactoylglutathione lyase: APT56_04675.

## Other genes on the map
  lldD (APT56_00380): alpha-hydroxy-acid oxidizing enzyme [K29125; EC 1.1.5.15]
  APT56_10925: 2-hydroxy-acid oxidase [K29125; EC 1.1.5.15]
  APT56_14480: 2-hydroxy-acid oxidase [K29125; EC 1.1.5.15]
  APT56_17010: alpha-hydroxy-acid oxidizing enzyme [K29125; EC 1.1.5.15]

## Modules complete in this genome
  Phosphate acetyltransferase-acetate kinase pathway, acetyl-CoA => acetate (M00579)
  CAM (Crassulacean acid metabolism), dark (M00168)
  Pyruvate oxidation, pyruvate => acetyl-CoA (M00307)
